L-tyrosine biosynthesis in Piloderma croceum F 1598

Class: Amino-acid biosynthesis. Proteins placed by automatic annotation (unreviewed entries).

Sub-pathway: (4-hydroxyphenyl)pyruvate from prephenate (NADP(+) route)
Step 1 of 1: prephenate dehydrogenase (NADP(+)) (EC 1.3.1.13). Genes: PILCRDRAFT_814377 (A0A0C3BPP2)
  prephenate + NADP(+) = 3-(4-hydroxyphenyl)pyruvate + CO2 + NADPH [RHEA:21640]
